Organism: Rattus norvegicus (translated from human by orthology)
Evidence: text mining, prediction, high-throughput screens or automatic expansion of pathway diagrams; not curated as such by hand

Text-mined or predicted regulation:
Transcription factors without a cited paper, each regulates transcription of [this gene product]: A0A8I5ZMQ8 [ENCODE-proximal, HOCOMOCO, JASPAR, PAZAR, DoRothEA confidence C]; E2f4, Egr1, Ets1, Fos, Foxa1, Foxp1, Hnf4a, Tfap2c [PAZAR, DoRothEA confidence D]

Target: B3glct
Identifier: A0A0G2JUT7